One subsystem of Lactobacillus sp. N54.MGS-719 (Tjmoutinho/Lactobacillus), a genome-scale metabolic model of Lactobacillus sp.: 3 reactions and 3 genes.
The model file names no subsystems; reactions are grouped by the subsystem or pathway that their identifiers have in BiGG, VMH, KEGG or MetaCyc, so a group may be only a fragment of its pathway.

- H2O + Cys-Gly ⇌ Glycine + L-Cysteine in the cytosol. L-cysteinylglycine dipeptidase (EC 3.4.11.1, 3.4.11.2, 3.4.11.23), encoded by 1637512_._3_._peg_._1410 or 1637512_._3_._peg_._960.
- L-Glutamate + Cys-Gly → H2O + GSH in the cytosol. glutathione gamma-glutamylaminopeptidase (EC 2.3.2.2, 3.4.19.13), no gene assigned.
- 2 GSH + H2S2O3 ⇌ H+ + Sulfite + Oxidized glutathione + H2S in the cytosol. Thiosulfate:thiol sulfurtransferase (EC 2.8.1.3), encoded by 1637512_._3_._peg_._291.

Genes: 1637512_._3_._peg_._1410, 1637512_._3_._peg_._960, 1637512_._3_._peg_._291

Subsystem: Glutathione metabolism